2850323.3 (emmamglass/ProbioticsAndWomensHealth): Vitamin B6 metabolism
Organism: Diplocloster agilis
9 reactions and 12 genes.
The model file names no subsystems; reactions are grouped by the subsystem or pathway that their identifiers have in BiGG, VMH, KEGG or MetaCyc, so a group may be only a fragment of its pathway.
Identifiers like obj:EIO64_16375 are KEGG genes, often of other species, which seem to stand in for this genome's matching genes.

1. O-Phospho-4-hydroxy-L-threonine phospho-lyase (adding water) (rxn03446_c), EC 4.2.3.1
   4-(Phosphonooxy)-threonine + H2O → 4-Hydroxy-L-threonine + Phosphate  (cytosol)
   Genes: obj:EIO64_16375 or tpaf:A3L08_04545 or rho:RHOM_08010

2. PYRIDOXINE-4-DEHYDROGENASE-RXN (rxn38275_c), EC 1.1.1.65
   Pyridoxol + NADP ⇌ Pyridoxal + NADPH + H+  (cytosol)
   Genes: rjg:CCGE525_03380 or rru:Rru_A1059 or hau:Haur_0446 or acm:AciX9_3274

3. NAD-dependent threonine 4-phosphate dehydrogenase (rxn03951_c), EC 1.1.1.262
   NAD + 4-(Phosphonooxy)-threonine ⇌ 2-Amino-3-oxo-4-phosphonooxybutyrate + NADH + H+  (cytosol)
   Genes: rhj:HZY79_12550 or dts:BI380_15110

4. rxn05116 (rxn05116_c)
   H+ + 2-Amino-3-oxo-4-phosphonooxybutyrate → 3-Amino-2-oxopropyl phosphate + CO2  (cytosol)
   Genes: rhj:HZY79_12550 or dts:BI380_15110

5. O-Phospho-4-hydroxy-L-threonine:2-oxoglutarate aminotransferase (rxn03445_c), EC 2.6.1.52
   4-(Phosphonooxy)-threonine + 2-Oxoglutarate ⇌ 2-Oxo-3-hydroxy-4-phosphobutanoate + L-Glutamate  (cytosol)
   Genes: anr:Ana3638_14440

6. 1.4.3.5 (Plastidal) (rxn38693_c)
   Pyridoxine phosphate + O2 → Pyridoxal phosphate + H2O2  (cytosol)
   Genes: elm:ELI_2115 or abae:CL176_07285

7. 1.4.3.5 (Plastidal) (rxn31960_c)
   Pyridoxamine phosphate + H2O + O2 → NH3 + Pyridoxal phosphate + H2O2  (cytosol)
   Genes: elm:ELI_2115 or abae:CL176_07285

8. Pyridoxine:oxygen oxidoreductase (deaminating) (rxn01252_c), EC 1.1.3.12, 1.4.3.5
   O2 + Pyridoxol → H2O2 + Pyridoxal  (cytosol)
   Genes: elm:ELI_2115 or abae:CL176_07285

9. Pyridoxamine:oxygen oxidoreductase (deaminating) (rxn01251_c), EC 1.4.3.5
   PM + H2O + O2 → NH3 + H2O2 + Pyridoxal  (cytosol)
   Genes: elm:ELI_2115 or abae:CL176_07285